Cell division > cell cycle organisation > chromatin condensation > condensin I/II complex > condensin-I-specific components
Spirodela polyrhiza, MapMan bin assignment (MapMan store resource 545)

Identifier: 13.2.2.1.3
Parent bin: Cell division > cell cycle organisation > chromatin condensation > condensin I/II complex
Child terms with annotated genes: Cell division > cell cycle organisation > chromatin condensation > condensin I/II complex > condensin-I-specific components > component CAP-D2A (1); Cell division > cell cycle organisation > chromatin condensation > condensin I/II complex > condensin-I-specific components > component CAP-G (1); Cell division > cell cycle organisation > chromatin condensation > condensin I/II complex > condensin-I-specific components > regulatory Kleisin component CAP-H (1)

Cell division > cell cycle organisation > chromatin condensation > condensin I/II complex > condensin-I-specific components > component CAP-D2A (1):
spipo6g0038300

Cell division > cell cycle organisation > chromatin condensation > condensin I/II complex > condensin-I-specific components > component CAP-G (1):
spipo15g0035600

Cell division > cell cycle organisation > chromatin condensation > condensin I/II complex > condensin-I-specific components > regulatory Kleisin component CAP-H (1):
spipo8g0068900
